Organism: Zea mays
Source: MapMan bin assignment (PLAZA 5.0)

Genes assigned to this bin (3):
- LOC103630760 (mitochondrial import inner membrane translocase subunit TIM23-2)
- LOC100282051 (mitochondrial import inner membrane translocase subunit TIM23-1)
- LOC100283668 (mitochondrial import inner membrane translocase subunit tim23)

MapMan bin: Protein translocation > mitochondrion > inner mitochondrion membrane TIM translocation system > component Tim23
Identifier: 23.2.3.5
Parent bin: Protein translocation > mitochondrion > inner mitochondrion membrane TIM translocation system
